Glyoxylate cycle in Microvirgula aerodenitrificans

Class: Carbohydrate metabolism. Proteins placed by automatic annotation (unreviewed entries).

Sub-pathway: (S)-malate from isocitrate
Step 2 of 2: malate synthase (EC 2.3.3.9). Genes: DAI18_03420 (A0A2S0P7B1)
  glyoxylate + acetyl-CoA + H2O = (S)-malate + CoA + H(+) [RHEA:18181]
